7-cyano-7-deazaguanine biosynthesis in Acinetobacter puyangensis

Class: Purine metabolism. Proteins placed by automatic annotation (unreviewed entries).

Member: 6-carboxytetrahydropterin synthase (EC 4.1.2.50). Genes: SAMN05421731_102274 (A0A240E883)
  7,8-dihydroneopterin 3'-triphosphate + H2O = 6-carboxy-5,6,7,8-tetrahydropterin + triphosphate + acetaldehyde + 2 H(+) [RHEA:27966]
Member: 7-carboxy-7-deazaguanine synthase (EC 4.3.99.3). Genes: queE (SAMN05421731_101850, A0A240E5E5)
  6-carboxy-5,6,7,8-tetrahydropterin + H(+) = 7-carboxy-7-carbaguanine + NH4(+) [RHEA:27974]
Member: 7-cyano-7-deazaguanine synthase (EC 6.3.4.20). Genes: queC (SAMN05421731_101849, A0A240E7D4)
  7-carboxy-7-carbaguanine + NH4(+) + 2 ATP = 7-cyano-7-carbaguanine + 2 AMP + 2 diphosphate + 2 H(+) [RHEA:27982]
